Organism: Manihot esculenta
Source: MapMan bin assignment (MapMan store resource 540)

Genes assigned to this bin (19):
- LOC110617333 (subtilisin-like protease SBT1.8)
- LOC110600643 (subtilisin-like protease SBT1.8)
- LOC110613469 (subtilisin-like protease SBT1.6)
- LOC110606573 (subtilisin-like protease SBT1.7)
- LOC110616547 (subtilisin-like protease SBT1.8)
- LOC110629826 (subtilisin-like protease SBT1.7)
- manes.18g039200
- LOC110629820 (subtilisin-like protease SBT1.9)
- LOC110614785 (subtilisin-like protease SBT1.1)
- LOC110612762 (subtilisin-like protease SBT1.4)
- LOC110606123 (subtilisin-like protease SBT1.9)
- LOC110613791 (subtilisin-like protease SBT1.5)
- LOC110616712 (subtilisin-like protease SBT1.3)
- LOC110603708 (subtilisin-like protease SBT1.8)
- LOC110626773 (subtilisin-like protease SBT1.5)
- manes.12g038100
- LOC110617746 (subtilisin-like protease SBT1.8)
- LOC110615754 (subtilisin-like protease SBT3)
- LOC110629139 (subtilisin-like protease SBT1.2)

MapMan bin: Protein homeostasis > proteolysis > serine-type peptidase activities > S8-class protease (subtilisin) families > protease (SBT1)
Identifier: 19.4.2.1.1
Parent bin: Protein homeostasis > proteolysis > serine-type peptidase activities > S8-class protease (subtilisin) families
